A KEGG organism pathway
Organism: Burkholderia thailandensis E254 (Prokaryotes > Bacteria > Betaproteobacteria > Burkholderia)
Projected from a reference pathway through KEGG orthologs, so not all of it need apply to this organism.

## Reaction sequence 1
Step 1: Sulfate <=> Adenylyl sulfate. ATP + Sulfate <=> Diphosphate + Adenylyl sulfate (R00529, EC 2.7.7.4). Catalysed by sulfate adenylyltransferase subunit 1: cysN (BTN_1829); sulfate adenylyltransferase subunit 2: cysD (BTN_1828), cysD (BTN_3115).
Step 2: Adenylyl sulfate => 3'-Phosphoadenylyl sulfate. ATP + Adenylyl sulfate <=> ADP + 3'-Phosphoadenylyl sulfate (R00509, EC 2.7.1.25). Catalysed by adenylylsulfate kinase: cysC (BTN_3131), cysC (BTN_3267), cysC (BTN_5232).
Step 3: 3'-Phosphoadenylyl sulfate => Sulfite. Thioredoxin + 3'-Phosphoadenylyl sulfate <=> Thioredoxin disulfide + Sulfite + Adenosine 3',5'-bisphosphate (R02021, EC 1.8.4.8). Catalysed by phosphoadenosine phosphosulfate reductase: BTN_1827.
Step 4: Sulfite <=> Hydrogen sulfide. Hydrogen sulfide + 3 NADP+ + 3 H2O <=> Sulfite + 3 NADPH + 3 H+ (R00858, EC 1.8.1.2). Catalysed by sulfite reductase (NADPH) flavoprotein alpha-component: BTN_3762, BTN_5673; sulfite reductase (NADPH) hemoprotein beta-component: BTN_1825.

## Reaction sequence 2 (genes listed for only part of it)
Step 1: S,S-Dimethyl-beta-propiothetin => 3-(Methylthio)propanoate. Reaction R10333. No gene is listed for this step.
Step 2: 3-(Methylthio)propanoate => 3-(Methylthio)propanoyl-CoA. ATP + 3-(Methylthio)propanoate + CoA <=> AMP + Diphosphate + 3-(Methylthio)propanoyl-CoA (R10820, EC 6.2.1.44). Catalysed by 3-(methylthio)propionyl---CoA ligase: BTN_2946, BTN_4098.
Step 3: 3-(Methylthio)propanoyl-CoA => 3-(Methylthio)acryloyl-CoA. 3-(Methylthio)propanoyl-CoA + Acceptor <=> 3-(Methylthio)acryloyl-CoA + Reduced acceptor (R11130, EC 1.3.99.41). Catalysed by 3-(methylsulfanyl)propanoyl-CoA dehydrogenase: BTN_1577, BTN_60.
Step 4: 3-(Methylthio)acryloyl-CoA => Methanethiol + Acetaldehyde. Reaction R10936. No gene is listed for this step.

## Further reactions
* L-Serine => O-Acetyl-L-serine. L-Serine + Acetyl-CoA <=> O-Acetyl-L-serine + CoA (R00586, EC 2.3.1.30). Catalysed by serine O-acetyltransferase: cysE (BTN_3147), BTN_4824.
* Thiosulfate => Tetrathionate. 2 Thiosulfate + 2 Ferricytochrome c <=> Tetrathionate + 2 Ferrocytochrome c (R00029, EC 1.8.2.2). Catalysed by thiosulfate dehydrogenase: BTN_5431, BTN_5432.
* O-Succinyl-L-homoserine + Hydrogen sulfide => Succinate + L-Homocysteine. O-Succinyl-L-homoserine + Hydrogen sulfide <=> L-Homocysteine + Succinate (R01288, EC 2.5.1.-). Catalysed by O-succinylhomoserine sulfhydrylase: metZ (BTN_5466).
* Hydrogen sulfide => Polysulfide. n Hydrogen sulfide + n Quinone <=> Polysulfide + n Hydroquinone (R10152, EC 1.8.5.4). Catalysed by sulfide:quinone oxidoreductase: BTN_2498, BTN_2806, sqr (BTN_4839).
* Thiosulfate => Sulfite. Thiosulfate + Cyanide ion <=> Sulfite + Thiocyanate (R01931, EC 2.8.1.1). Catalysed by thiosulfate/3-mercaptopyruvate sulfurtransferase: BTN_5391.
* L-Homoserine => O-Succinyl-L-homoserine. Succinyl-CoA + L-Homoserine <=> CoA + O-Succinyl-L-homoserine (R01777, EC 2.3.1.46). Catalysed by homoserine O-acetyltransferase/O-succinyltransferase: metX (BTN_1175).
* Taurine => Sulfite. Taurine + 2-Oxoglutarate + Oxygen <=> Sulfite + Aminoacetaldehyde + Succinate + CO2 (R05320, EC 1.14.11.17). Catalysed by taurine dioxygenase: tauD (BTN_5571).
* Alkanesulfonate => Sulfite. Alkanesulfonate + Reduced FMN + Oxygen <=> Aldehyde + FMN + Sulfite + H2O (R07210, EC 1.14.14.5). Catalysed by FMN reductase: BTN_3899; alkanesulfonate monooxygenase: ssuD (BTN_2590).
* Dimethyl sulfone => Methanesulfonic acid. Dimethyl sulfone + 2 Reduced FMN + 2 Oxygen <=> Methanesulfonic acid + Formaldehyde + 2 FMN + 2 H2O (R10203, EC 1.14.14.35). Catalysed by dimethylsulfone monooxygenase: sfnG (BTN_4201).
* Methanesulfonic acid => Sulfite. Methanesulfonic acid + Reduced FMN + Oxygen <=> FMN + Sulfite + H2O + Formaldehyde (R10206, EC 1.14.14.34, 1.14.14.5). Catalysed by FMN reductase: BTN_3899; alkanesulfonate monooxygenase: ssuD.

## Other genes on the map
* BTN_1337: sulfate ABC transporter, sulfate-binding family protein [K02048]
* BTN_2610: sulfate ABC transporter, sulfate-binding family protein [K23163]
* cysT (BTN_2611): sulfate ABC transporter, permease protein CysT [K02046]
* cysW (BTN_2612): sulfate ABC transporter, permease protein CysW [K02047]
* cysA (BTN_2613): sulfate ABC transporter, ATP-binding family protein [K02045; EC 7.3.2.3]
* tauA (BTN_5572): taurine ABC transporter, periplasmic binding protein [K15551]
* BTN_5574: binding--dependent transport system inner membrane component family protein [K15552]
* BTN_5573: ABC transporter family protein [K10831; EC 7.6.2.7]
* BTN_1059: bacterial extracellular solute-binding s, 3 family protein [K15553]
* BTN_3454: ABC transporter, substrate-binding , aliphatic sulfonates family protein [K15553]
* BTN_1061: binding--dependent transport system inner membrane component family protein [K15554]
* BTN_2591: binding--dependent transport system inner membrane component family protein [K15554]
* BTN_1060: ABC transporter family protein [K15555; EC 7.6.2.14]
* BTN_2592: ABC transporter family protein [K15555; EC 7.6.2.14]

Name of this pathway: Sulfur metabolism - Burkholderia thailandensis E254
KEGG pathway bthe00920
Class: Metabolism > Energy metabolism

Sulfur is an essential element for life and the metabolism of organic sulfur compounds plays an important role in the global sulfur cycle. Sulfur occurs in various oxidation states ranging from +6 in sulfate to -2 in sulfide (H2S). Sulfate reduction can occur in both an energy consuming assimilatory pathway and an energy producing dissimilatory pathway. The assimilatory pathway, which is found in a wide range of organisms, produces reduced sulfur compounds for the biosynthesis of S-containing amino acids and does not lead to direct excretion of sulfide. In the dissimilatory pathway, which is restricted to obligatory anaerobic bacterial and archaeal lineages, sulfate (or sulfur) is the terminal electron acceptor of the respiratory chain producing large quantities of inorganic sulfide. Both pathways start from the activation of sulfate by reaction with ATP to form adenylyl sulfate (APS). In the assimilatory pathway APS is converted to 3'-phosphoadenylyl sulfate (PAPS) and then reduced to sulfite, and sulfite is further reduced to sulfide by the assimilatory sulfite reductase. In the dissimilatory pathway APS is directly reduced to sulfite, and sulfite is further reduced to sulfide by the dissimilatory sulfite reductase. The capacity for oxidation of sulfur is quite widespread among bacteria and archaea, comprising phototrophs and chemolithoautotrophs. The SOX (sulfur-oxidation) system is a well-known sulfur oxidation pathway and is found in both photosynthetic and non-photosynthetic sulfur-oxidizing bacteria. Green sulfur bacteria and purple sulfur bacteria carry out anoxygenic photosynthesis with reduced sulfur compounds such as sulfide and elemental sulfur, as well as thiosulfate (in some species with the SOX system), as the electron donor for photoautotrophic growth. In some chemolithoautotrophic sulfur oxidizers (such as Thiobacillus denitrificans), it has been suggested that dissimilatory sulfur reduction enzymes operate in the reverse direction, forming a sulfur oxidation pathway from sulfite to APS and then to sulfate.

## Modules complete in this genome
* Assimilatory sulfate reduction, sulfate => H2S (M00176)
